Menaquinone biosynthesis in Peptococcus niger

Class: Quinol/quinone metabolism. Proteins placed by automatic annotation (unreviewed entries).

Sub-pathway: menaquinol from 1,4-dihydroxy-2-naphthoate
Step 2 of 2: demethylmenaquinone methyltransferase (EC 2.1.1.163). Genes: menG (SAMN04489866_10751, A0A1G6XRF3)
  a 2-demethylmenaquinol + S-adenosyl-L-methionine = a menaquinol + S-adenosyl-L-homocysteine + H(+) [RHEA:42640]

Not placed at a step:
Member: o-succinylbenzoate--CoA ligase (EC 6.2.1.26). Genes: menE (SAMN04489866_101314, A0A1G6SET9)
  2-succinylbenzoate + ATP + CoA = 2-succinylbenzoyl-CoA + AMP + diphosphate [RHEA:17009]
Member: 1,4-dihydroxy-2-naphthoyl-CoA synthase (EC 4.1.3.36). Genes: menB (SAMN04489866_101315, A0A1G6SF27)
  2-succinylbenzoyl-CoA + H(+) = 1,4-dihydroxy-2-naphthoyl-CoA + H2O [RHEA:26562]
Other members. Genes: SAMN04489866_10114 (A0A1G6RGC8)
